Pathway: Phenylalanine metabolism - Rhizobium lentis
KEGG pathway rln00360
Organism: Rhizobium lentis (Prokaryotes > Bacteria > Alphaproteobacteria > Rhizobium)
The steps and any description are KEGG's general ones. This genome's genes are matched to them by orthology.
Class: Metabolism > Amino acid metabolism

Reactions:
* trans-Cinnamate => cis-3-(3-Carboxyethenyl)-3,5-cyclohexadiene-1,2-diol. trans-Cinnamate + Oxygen + NADH + H+ <=> cis-3-(3-Carboxyethenyl)-3,5-cyclohexadiene-1,2-diol + NAD+ (R06783, EC 1.14.12.19). Catalysed by 3-phenylpropionate/trans-cinnamate dioxygenase ferredoxin reductase component: J0663_15635, J0663_25880, J0663_26740, J0663_30995; 3-phenylpropionate/trans-cinnamate dioxygenase ferredoxin component: J0663_00715, J0663_26735, J0663_31000.
* 5-Carboxy-2-pentenoyl-CoA => (3S)-3-Hydroxyadipyl-CoA. 5-Carboxy-2-pentenoyl-CoA + H2O <=> (3S)-3-Hydroxyadipyl-CoA (R06942, EC 4.2.1.17). Catalysed by enoyl-CoA hydratase: J0663_10555.
* (3S)-3-Hydroxyadipyl-CoA => 3-Oxoadipyl-CoA. (3S)-3-Hydroxyadipyl-CoA + NAD+ <=> 3-Oxoadipyl-CoA + NADH + H+ (R06941, EC 1.1.1.157). Catalysed by 3-hydroxybutyryl-CoA dehydrogenase: J0663_06895.
* Phenylpropanoate => cis-3-(Carboxy-ethyl)-3,5-cyclo-hexadiene-1,2-diol. Phenylpropanoate + Oxygen + NADH + H+ <=> cis-3-(Carboxy-ethyl)-3,5-cyclo-hexadiene-1,2-diol + NAD+ (R06782, EC 1.14.12.19). Catalysed by 3-phenylpropionate/trans-cinnamate dioxygenase ferredoxin reductase component: J0663_15635, J0663_25880, J0663_26740, J0663_30995; 3-phenylpropionate/trans-cinnamate dioxygenase ferredoxin component: J0663_00715, J0663_26735, J0663_31000.
* Phenylpyruvate <=> L-Phenylalanine. L-Phenylalanine + 2-Oxoglutarate <=> Phenylpyruvate + L-Glutamate (R00694, EC 2.6.1.1, 2.6.1.57, 2.6.1.9). Catalysed by aspartate aminotransferase: J0663_02495, J0663_29465; histidinol-phosphate aminotransferase: J0663_06980, J0663_08055, J0663_15570, J0663_30580; aromatic-amino-acid transaminase: J0663_23305.
* D-Phenylalanine => Phenylpyruvate. D-Phenylalanine + H2O + Quinone <=> Phenylpyruvate + Ammonia + Hydroquinone (R01374, EC 1.4.5.1). Catalysed by D-amino-acid dehydrogenase: J0663_23975.
* Phenylpyruvate => 2-Hydroxyphenylacetate. Phenylpyruvate + Oxygen <=> 2-Hydroxyphenylacetate + CO2 (R01372, EC 1.13.11.27). Catalysed by 4-hydroxyphenylpyruvate dioxygenase: hppD (J0663_17690).
* D-Phenylalanine <=> Phenylpyruvate. D-Phenylalanine + 2-Oxoglutarate <=> Phenylpyruvate + D-Glutamate (R01582, EC 2.6.1.21). Catalysed by D-alanine transaminase: J0663_19165.
* 2-Phenylacetamide => Phenylacetic acid. 2-Phenylacetamide + H2O <=> Phenylacetic acid + Ammonia (R02540, EC 3.5.1.4). Catalysed by amidase: J0663_22425.
* L-Phenylalanine => N-Acetyl-L-phenylalanine. Acetyl-CoA + L-Phenylalanine <=> CoA + N-Acetyl-L-phenylalanine (R00693, EC 2.3.1.53). Catalysed by L-phenylalanine/L-methionine N-acetyltransferase: J0663_01685.
* L-Phenylalanine => 2-Phenylacetamide. L-Phenylalanine + Oxygen <=> 2-Phenylacetamide + CO2 (R00698, EC 1.11.1.21). Catalysed by catalase-peroxidase: katG (J0663_24965).
* Phenethylamine <=> Phenylacetaldehyde. Phenethylamine + Oxygen + H2O <=> Phenylacetaldehyde + Ammonia + Hydrogen peroxide (R02613, EC 1.4.3.21, 1.4.3.4). Catalysed by monoamine oxidase: J0663_26975; primary-amine oxidase: J0663_28715.
* L-Phenylalanine => L-Tyrosine. Tetrahydrobiopterin + L-Phenylalanine + Oxygen <=> Dihydrobiopterin + L-Tyrosine + H2O (R01795, EC 1.14.16.1). Catalysed by phenylalanine-4-hydroxylase: J0663_17675.
